Organism: Cajanus cajan

Inferred computationally, by protein orthology, from the curated rice pathway; names of forms and residue numbers follow that pathway's proteins.

Steps:

Step 1: Aromatic-L-amino-acid decarboxylase
L-Trp → CO2 + tryptamine
Compartment: cytosol
Enzyme or catalyst: Tryptophan decarboxylase, aromatic-L-amino-acid decarboxylase activity (EC 4.1.1.28)
Where:
  L-Trp = L-tryptophan zwitterion
  Tryptophan decarboxylase = any of Homologues of Tryptophan decarboxylase (LOC_OS05G43510.1), C.cajan_16453
  Homologues of Tryptophan decarboxylase (LOC_OS05G43510.1) = any of C.cajan_39332, C.cajan_45108
Leads on, in another pathway, to: Strictosidine synthase; tryptamine+H2O+O2->ammonia+indole acetaldehyde+H2O2; tryptamine+O2+NADPH->N-hydroxyl-tryptamine+H2O+NADP+

Genes (3): C.cajan_16453, C.cajan_39332, C.cajan_45108

Pathway: Hydroxycinnamic acid serotonin amides biosynthesis
Plant Reactome R-CCA-1119344; GO: obsolete serotonin biosynthetic process from L-tryptophan (GO:0006587)

Parent pathway: Secondary metabolism